A KEGG organism pathway
Organism: Caproicibacter fermentans (Prokaryotes > Bacteria > Clostridia > Caproicibacter)
Projected from a reference pathway through KEGG orthologs, so not all of it need apply to this organism.

Genes
- eno (HCR03_09395): phosphopyruvate hydratase [K01689; EC 4.2.1.11]
- HCR03_12530: polyribonucleotide nucleotidyltransferase [K00962; EC 2.7.7.8]
- rnr (HCR03_03610): ribonuclease R [K12573; EC 3.1.13.1]
- HCR03_07510: DEAD/DEAH box helicase [K05592; EC 5.6.2.7]
- recQ (HCR03_08120): DNA helicase RecQ [K03654; EC 5.6.2.4]
- rny (HCR03_06525): ribonuclease Y [K18682; EC 3.1.-.-]
- HCR03_03660: ribonuclease J [K12574; EC 3.1.-.-]
- pfkA (HCR03_05470): 6-phosphofructokinase [K00850; EC 2.7.1.11]
- dnaK (HCR03_12755): molecular chaperone DnaK [K04043]
- groL (HCR03_01035): chaperonin GroEL [K04077; EC 5.6.1.7]

The pathway described above: RNA degradation - Caproicibacter fermentans
KEGG pathway cfem03018
Class: Genetic Information Processing > Folding, sorting and degradation

The correct processing, quality control and turnover of cellular RNA molecules are critical to many aspects in the expression of genetic information. In eukaryotes, two major pathways of mRNA decay exist and both pathways are initiated by poly(A) shortening of the mRNA. In the 5' to 3' pathway, this is followed by decapping which then permits the 5' to 3' exonucleolytic degradation of transcripts. In the 3' to 5' pathway, the exosome, a large multisubunit complex, plays a key role. The exosome exists in archaeal cells, too. In bacteria, endoribonuclease E, a key enzyme involved in RNA decay and processing, organizes a protein complex called degradosome. RNase E or R interacts with the phosphate-dependent exoribonuclease polynucleotide phosphorylase, DEAD-box helicases, and additional factors in the RNA-degrading complex.
